# Ribosome - Mycobacterium branderi
KEGG pathway mbrd03010
Organism: Mycobacterium branderi (Prokaryotes > Bacteria > Actinomycetota > Mycobacterium)
Derived from the reference map by orthology, which does not show that the pathway is active here.
Class: Genetic Information Processing > Translation

Genes
- rpsA (MBRA_41110): 30S ribosomal protein S1 [K02945]
- rpsB (MBRA_47470): 30S ribosomal protein S2 [K02967]
- rpsC (MBRA_06320): 30S ribosomal protein S3 [K02982]
- rpsD (MBRA_05600): 30S ribosomal protein S4 [K02986]
- MBRA_06160: hypothetical protein [K02988]
- rpsF (MBRA_15790): 30S ribosomal protein S6 [K02990]
- rpsG (MBRA_06610): 30S ribosomal protein S7 [K02992]
- rpsH (MBRA_06190): 30S ribosomal protein S8 [K02994]
- rpsI (MBRA_05420): 30S ribosomal protein S9 [K02996]
- rpsJ (MBRA_06390): 30S ribosomal protein S10 [K02946]
- rpsK (MBRA_05610): 30S ribosomal protein S11 [K02948]
- rpsL (MBRA_06620): 30S ribosomal protein S12 [K02950]
- rpsM (MBRA_05620): 30S ribosomal protein S13 [K02952]
- rpsZ (MBRA_06200): 30S ribosomal protein S14 type Z [K02954]
- rpsO (MBRA_46080): 30S ribosomal protein S15 [K02956]
- MBRA_47900: hypothetical protein [K02959]
- rpsQ (MBRA_06290): 30S ribosomal protein S17 [K02961]
- rpsR1 (MBRA_15770): 30S ribosomal protein S18 1 [K02963]
- rpsS (MBRA_06340): 30S ribosomal protein S19 [K02965]
- rpsT (MBRA_34080): 30S ribosomal protein S20 [K02968]
- rplA (MBRA_06940): 50S ribosomal protein L1 [K02863]
- rplB (MBRA_06350): 50S ribosomal protein L2 [K02886]
- rplC (MBRA_06380): 50S ribosomal protein L3 [K02906]
- rplD (MBRA_06370): 50S ribosomal protein L4 [K02926]
- rplE (MBRA_06210): 50S ribosomal protein L5 [K02931]
- rplF (MBRA_06180): 50S ribosomal protein L6 [K02933]
- rplL (MBRA_06770): 50S ribosomal protein L7/L12 [K02935]
- rplI (MBRA_15760): 50S ribosomal protein L9 [K02939]
- rplJ (MBRA_06780): 50S ribosomal protein L10 [K02864]
- rplK (MBRA_06950): 50S ribosomal protein L11 [K02867]
- rplM (MBRA_05430): 50S ribosomal protein L13 [K02871]
- rplN (MBRA_06230): 50S ribosomal protein L14 [K02874]
- rplO (MBRA_06140): 50S ribosomal protein L15 [K02876]
- rplP (MBRA_06310): 50S ribosomal protein L16 [K02878]
- MBRA_05580: hypothetical protein [K02879]
- rplR (MBRA_06170): 50S ribosomal protein L18 [K02881]
- rplS (MBRA_47850): 50S ribosomal protein L19 [K02884]
- rplT (MBRA_40860): 50S ribosomal protein L20 [K02887]
- rplU (MBRA_33650): 50S ribosomal protein L21 [K02888]
- rplV (MBRA_06330): 50S ribosomal protein L22 [K02890]
- rplW (MBRA_06360): 50S ribosomal protein L23 [K02892]
- rplX (MBRA_06220): 50S ribosomal protein L24 [K02895]
- rplY (MBRA_26390): 50S ribosomal protein L25 [K02897]
- rpmA (MBRA_33660): 50S ribosomal protein L27 [K02899]
- MBRA_48260: 50S ribosomal protein L28 [K02902]
- rpmC (MBRA_06300): 50S ribosomal protein L29 [K02904]
- rpmD (MBRA_06150): 50S ribosomal protein L30 [K02907]
- rpmE (MBRA_30840): 50S ribosomal protein L31 [K02909]
- rpmF (MBRA_25700): 50S ribosomal protein L32 [K02911]
- rpmG2 (MBRA_07010): 50S ribosomal protein L33 2 [K02913]
- rpmI (MBRA_40870): 50S ribosomal protein L35 [K02916]
- MBRA_r00010: 16S ribosomal RNA [K01977]
- MBRA_r00060: 16S ribosomal RNA [K01977]
- MBRA_r00020: 23S ribosomal RNA [K01980]
- MBRA_r00050: 23S ribosomal RNA [K01980]
- MBRA_r00040: 5S ribosomal RNA [K01985]
- MBRA_r00030: 5S ribosomal RNA [K01985]
